Nicotinate and nicotinamide metabolism - Rickettsia massiliae MTU5
KEGG pathway rms00760
Organism: Rickettsia massiliae MTU5 (Prokaryotes > Bacteria > Alphaproteobacteria > Rickettsia)
Derived from the reference map by orthology, which does not show that the pathway is active here.
Class: Metabolism > Metabolism of cofactors and vitamins

Reactions:
Succinate semialdehyde => Succinate. Succinate semialdehyde + NAD+ + H2O <=> Succinate + NADH + H+ (R00713, EC 1.2.1.16). Catalysed by succinate-semialdehyde dehydrogenase / glutarate-semialdehyde dehydrogenase: gabD (RMA_0633).
Succinate semialdehyde => Succinate. Succinate semialdehyde + NADP+ + H2O <=> Succinate + NADPH + H+ (R00714, EC 1.2.1.16, 1.2.1.79). Catalysed by succinate-semialdehyde dehydrogenase / glutarate-semialdehyde dehydrogenase: gabD.
NAD+ => NADP+. ATP + NAD+ <=> ADP + NADP+ (R00104, EC 2.7.1.23). Catalysed by NAD+ kinase: ppnK (RMA_0626).
NAD+ <=> NADP+. NADPH + NAD+ + H+ <=> NADP+ + NADH + H+ (R13176, EC 7.1.1.1). Catalysed by proton-translocating NAD(P)+ transhydrogenase subunit alpha: pntA1 (RMA_1372), pntA2 (RMA_1373); proton-translocating NAD(P)+ transhydrogenase subunit beta: pntB (RMA_0112).
